MapMan bin: Coenzyme metabolism > iron-sulfur cluster assembly machinery > mitochondrial ISC system > assembly phase > adrenodoxin
Species: Panicum hallii
Database: MapMan bin assignment (PLAZA 5.0)
Identifier: 7.11.2.1.5
Parent bin: Coenzyme metabolism > iron-sulfur cluster assembly machinery > mitochondrial ISC system > assembly phase

Genes assigned to this bin (2):
- Pahal.2G275900
- Pahal.4G293800
